Gluconeogenesis in Qipengyuania atrilutea

Class: Carbohydrate biosynthesis. Proteins placed by automatic annotation (unreviewed entries).

Member: glucose-6-phosphate isomerase (EC 5.3.1.9). Genes: pgi (HUV48_03775, A0A850H0H4)
  alpha-D-glucose 6-phosphate = beta-D-fructose 6-phosphate [RHEA:11816]
Member: triose-phosphate isomerase (EC 5.3.1.1). Genes: tpiA (HUV48_02370, A0A850GWF3)
  D-glyceraldehyde 3-phosphate = dihydroxyacetone phosphate [RHEA:18585]
Member: phosphoenolpyruvate carboxykinase (ATP) (EC 4.1.1.49). Genes: pckA (HUV48_11850, A0A850H6B0)
  oxaloacetate + ATP = phosphoenolpyruvate + ADP + CO2 [RHEA:18617]
